Wybutosine-tRNA(Phe) biosynthesis in Musa balbisiana

Class: tRNA modification. Proteins placed by automatic annotation (unreviewed entries).

Member: tRNA 4-demethylwyosine synthase (AdoMet-dependent) (EC 4.1.3.44). Genes: C4D60_Mb05t02030 (A0A4V4H7U9)
  N(1)-methylguanosine(37) in tRNA(Phe) + pyruvate + S-adenosyl-L-methionine = 4-demethylwyosine(37) in tRNA(Phe) + 5'-deoxyadenosine + L-methionine + CO2 + H2O [RHEA:36347]
Member: tRNA(Phe) 7-[(3-amino-3-carboxypropyl)-4-demethylwyosine(37)-N(4)]-methyltransferase (EC 2.1.1.282); tRNA(Phe) (4-demethylwyosine(37)-C(7)) aminocarboxypropyltransferase (EC 2.5.1.114). Genes: C4D60_Mb06t30260 (A0A4S8IT22)
  4-demethyl-7-[(3S)-3-amino-3-carboxypropyl]wyosine(37) in tRNA(Phe) + S-adenosyl-L-methionine = 7-[(3S)-3-amino-3-carboxypropyl]wyosine(37) in tRNA(Phe) + S-adenosyl-L-homocysteine + H(+) [RHEA:36635]
  4-demethylwyosine(37) in tRNA(Phe) + S-adenosyl-L-methionine = 4-demethyl-7-[(3S)-3-amino-3-carboxypropyl]wyosine(37) in tRNA(Phe) + S-methyl-5'-thioadenosine + H(+) [RHEA:36355]
